Organism: Tarenaya hassleriana
Source: MapMan bin assignment (PLAZA 5.0)

Genes assigned to this bin (1):
- THA.LOC104810509

MapMan bin: Lipid metabolism > glycerolipid biosynthesis > phosphatidylcholine > phosphatidylcholine:diacylglycerol cholinephosphotransferase (PDCT)
Identifier: 5.2.5.7
Parent bin: Lipid metabolism > glycerolipid biosynthesis > phosphatidylcholine
